Hydrogen sulfide biosynthesis in Bradyrhizobium icense

Class: Sulfur metabolism. Proteins placed by automatic annotation (unreviewed entries).

Sub-pathway: sulfite from sulfate
Step 1 of 3: sulfate adenylyltransferase (EC 2.7.7.4). Genes: cysD (LMTR13_23825, A0A1B1UIZ6)
  sulfate + ATP + H(+) = adenosine 5'-phosphosulfate + diphosphate [RHEA:18133]
Step 1 of 3: sulfate adenylyltransferase (EC 2.7.7.4); adenylyl-sulfate kinase (EC 2.7.1.25). Genes: cysC (LMTR13_03575, A0A1B1U9M1), cysN (LMTR13_23820, A0A1B1UIZ9)
  sulfate + ATP + H(+) = adenosine 5'-phosphosulfate + diphosphate [RHEA:18133]
  adenosine 5'-phosphosulfate + ATP = 3'-phosphoadenylyl sulfate + ADP + H(+) [RHEA:24152]
